Allantoin degradation

Organism: Humulus lupulus
Source: Plant Reactome R-HLH-1119502; GO: allantoin catabolic process (GO:0000256)

Inferred computationally, by protein orthology, from the curated rice pathway; names of forms and residue numbers follow that pathway's proteins.

Parent pathway: Amine and polyamine biosynthesis

Steps, following the curated links (steps without a link are placed after those that make their inputs):

(1) Conversion of ureidoglycolate to glyoxylate
Inputs: H2O + S-(-)-Ureidoglycolate [endoplasmic reticulum lumen]
Outputs: glyoxylate [endoplasmic reticulum lumen] + CO2 [endoplasmic reticulum lumen] + NH4+ [endoplasmic reticulum lumen]
Catalysed by: Homologues of Ureidoglycolate hydrolase [endoplasmic reticulum lumen], ureidoglycolate hydrolase activity (EC 3.5.1.116)
Where:
  S-(-)-Ureidoglycolate = (-)-ureidoglycolic acid
  glyoxylate = glyoxylic acid
  Homologues of Ureidoglycolate hydrolase = any of HUMLU_hap_002066F_010.g1.t1, HUMLU_hap_002066F_006.g2.t2
Leads to: step 2

(2) Conversion of glyoxylate to 2-hydroxy-3-oxopropanoic acid
Inputs: glyoxylate
Outputs: 2-hydroxy-3-oxopropanoic acid + CO2
Location: plastid stroma
Catalysed by: HUMLU_hap_000080F_034.g6.t1, tartronate-semialdehyde synthase activity (EC 4.1.1.47)

(3) Conversion of allantoate to ureidoglycine
Inputs: H2O + allantoate [endoplasmic reticulum lumen]
Outputs: S-ureidoglycine [endoplasmic reticulum lumen] + CO2 [endoplasmic reticulum lumen] + NH4+ [endoplasmic reticulum lumen]
Catalysed by: HUMLU_hap_001240F_013.g3.t1 [endoplasmic reticulum lumen], allantoate deiminase activity (EC 3.5.3.9)
Where:
  allantoate = allantoic acid
  S-ureidoglycine = (S)-2-ureidoglycine zwitterion

Members (4): HUMLU_hap_000080F_034.g6.t1, HUMLU_hap_001240F_013.g3.t1, HUMLU_hap_002066F_006.g2.t2, HUMLU_hap_002066F_010.g1.t1